Pathway: Carbon fixation in photosynthetic organisms - Corynebacterium marquesiae YSMAA1_1_H4
KEGG pathway cmau00710
Organism: Corynebacterium marquesiae YSMAA1_1_H4 (Prokaryotes > Bacteria > Actinomycetota > Mycobacteriales)
Derived from the reference map by orthology, which does not show that the pathway is active here.
Only part of this genome's gene assignments is listed here.
Class: Metabolism > Energy metabolism

Reactions:
* D-Glyceraldehyde 3-phosphate <=> Glycerone phosphate (R01015, EC 5.3.1.1). Catalysed by triosephosphate isomerase (TIM): tpiA (ACKFR3_11200).
